A KEGG organism pathway
Organism: Malassezia restricta (Eukaryotes > Fungi > Basidiomycetes > Malasseziomycetes)
Derived from the reference map by orthology, which does not show that the pathway is active here.

[Genes]
* MRET_3166: 26S proteasome regulatory subunit N3 [K03033]
* MRET_1276: 26S proteasome non-ATPase regulatory subunit 9 [K06693]
* MRET_0093: 26S proteasome regulatory subunit N5 [K03035]
* MRET_0951: 26S proteasome regulatory subunit N6 [K03036]
* MRET_0952: 26S proteasome regulatory subunit N7 [K03037]
* MRET_4169: 26S proteasome regulatory subunit N8 [K03038]
* MRET_3193: 26S proteasome regulatory subunit N9 [K03039]
* MRET_1045: 26S proteasome regulatory subunit N11 [K03030]
* MRET_0530: 26S proteasome regulatory subunit N12 [K03031]
* MRET_0038: 26 proteasome complex subunit DSS1 [K10881]
* MRET_3186: 26S proteasome regulatory subunit N10 [K03029]
* MRET_0558: 26S proteasome regulatory subunit N1 [K03028]
* MRET_1862: 26S proteasome regulatory subunit N2 [K03032]
* MRET_4320: 26S proteasome regulatory subunit T1 [K03061]
* MRET_0348: 26S proteasome regulatory subunit T2 [K03062]
* MRET_2549: 26S proteasome regulatory subunit T6 [K03066]
* MRET_2267: 26S proteasome regulatory subunit T4 [K03064]
* MRET_0409: 26S proteasome regulatory subunit T5 [K03065]
* MRET_3090: 26S proteasome regulatory subunit T3 [K03063]
* MRET_2117: proteasome activator subunit 4 [K06699]
* MRET_1520: 20S proteasome subunit alpha 1 [K02730; EC 3.4.25.1]
* MRET_3628: 20S proteasome subunit alpha 2 [K02726; EC 3.4.25.1]
* MRET_3159: 20S proteasome subunit alpha 3 [K02728; EC 3.4.25.1]
* MRET_3377: 20S proteasome subunit alpha 4 [K02731; EC 3.4.25.1]
* MRET_3019: 20S proteasome subunit alpha 5 [K02729; EC 3.4.25.1]
* MRET_3726: 20S proteasome subunit alpha 6 [K02725; EC 3.4.25.1]
* MRET_1938: 20S proteasome subunit alpha 7 [K02727; EC 3.4.25.1]
* MRET_0695: 20S proteasome subunit beta 1 [K02738; EC 3.4.25.1]
* MRET_1640: 20S proteasome subunit beta 2 [K02739; EC 3.4.25.1]
* MRET_3881: 20S proteasome subunit beta 3 [K02735; EC 3.4.25.1]
* MRET_2862: 20S proteasome subunit beta 4 [K02734; EC 3.4.25.1]
* MRET_3236: 20S proteasome subunit beta 5 [K02737; EC 3.4.25.1]
* MRET_2142: 20S proteasome subunit beta 6 [K02732; EC 3.4.25.1]
* MRET_0563: 20S proteasome subunit beta 7 [K02736; EC 3.4.25.1]
* MRET_0459: proteasome maturation protein [K11599]

This pathway is Proteasome - Malassezia restricta.
KEGG pathway mrt03050
Class: Genetic Information Processing > Folding, sorting and degradation
